Isopentenyl diphosphate biosynthesis via DXP pathway in Acinetobacter equi

Class: Isoprenoid biosynthesis. Proteins placed by automatic annotation (unreviewed entries).

Sub-pathway: isopentenyl diphosphate from 1-deoxy-D-xylulose 5-phosphate
Step 1 of 6: 1-deoxy-D-xylulose-5-phosphate reductoisomerase (EC 1.1.1.267). Genes: dxr (AOY20_12185, A0A0N9VA79)
  2-C-methyl-D-erythritol 4-phosphate + NADP(+) = 1-deoxy-D-xylulose 5-phosphate + NADPH + H(+) [RHEA:13717]
Step 2 of 6: 2-C-methyl-D-erythritol 4-phosphate cytidylyltransferase (EC 2.7.7.60). Genes: ispD (AOY20_11915, A0A0N9VF96)
  2-C-methyl-D-erythritol 4-phosphate + CTP + H(+) = 4-CDP-2-C-methyl-D-erythritol + diphosphate [RHEA:13429]
Step 3 of 6: 4-(cytidine 5'-diphospho)-2-C-methyl-D-erythritol kinase (EC 2.7.1.148). Genes: ispE (AOY20_07520, A0A0N9W1F5)
  4-CDP-2-C-methyl-D-erythritol + ATP = 4-CDP-2-C-methyl-D-erythritol 2-phosphate + ADP + H(+) [RHEA:18437]
Step 4 of 6: 2-C-methyl-D-erythritol 2,4-cyclodiphosphate synthase (EC 4.6.1.12). Genes: ispF (AOY20_10440, A0A0N9VRD4)
  4-CDP-2-C-methyl-D-erythritol 2-phosphate = 2-C-methyl-D-erythritol 2,4-cyclic diphosphate + CMP [RHEA:23864]
Step 5 of 6: (E)-4-hydroxy-3-methylbut-2-enyl-diphosphate synthase (flavodoxin) (EC 1.17.7.3). Genes: ispG (AOY20_01485, A0A0N9VAQ4)
  (2E)-4-hydroxy-3-methylbut-2-enyl diphosphate + oxidized [flavodoxin] + H2O + 2 H(+) = 2-C-methyl-D-erythritol 2,4-cyclic diphosphate + reduced [flavodoxin] [RHEA:43604]
Step 6 of 6: 4-hydroxy-3-methylbut-2-enyl diphosphate reductase (EC 1.17.7.4). Genes: ispH (AOY20_05345, A0A0N9W1W2)
  dimethylallyl diphosphate + 2 oxidized [2Fe-2S]-[ferredoxin] + H2O = (2E)-4-hydroxy-3-methylbut-2-enyl diphosphate + 2 reduced [2Fe-2S]-[ferredoxin] + 2 H(+) [RHEA:24825]
  isopentenyl diphosphate + 2 oxidized [2Fe-2S]-[ferredoxin] + H2O = (2E)-4-hydroxy-3-methylbut-2-enyl diphosphate + 2 reduced [2Fe-2S]-[ferredoxin] + 2 H(+) [RHEA:24488]
